OMERI03G36740 targets
Oryza meridionalis, PlantRegMap

Method: promoter scan with the factor's binding motif, no further support

Genes with the motif in their promoter (97):
OMERI01G02210 OMERI01G12000 OMERI01G16410 OMERI01G17890 OMERI01G21360 OMERI01G24890 OMERI01G25010 OMERI01G29390 OMERI01G34560 OMERI01G34680 OMERI01G37280 OMERI01G39640 OMERI02G04190 OMERI02G07700 OMERI02G11000 OMERI02G15960 OMERI02G21230 OMERI02G24060 OMERI02G24070 OMERI02G24920 OMERI02G26210 OMERI02G28830 OMERI02G29370 OMERI02G29990 OMERI03G02820
OMERI03G05190 OMERI03G08910 OMERI03G09270 OMERI03G14160 OMERI03G19020 OMERI03G19790 OMERI03G20980 OMERI03G21570 OMERI03G22060 OMERI03G28010 OMERI03G30220 OMERI03G31640 OMERI03G33440 OMERI03G34030 OMERI03G37210 OMERI04G06270 OMERI04G10680 OMERI04G12110 OMERI04G18440 OMERI04G18940 OMERI04G22970 OMERI04G24630 OMERI05G03580 OMERI05G10470 OMERI05G10560
OMERI05G12010 OMERI05G13410 OMERI05G14900 OMERI06G03650 OMERI06G03660 OMERI06G05300 OMERI06G06680 OMERI06G06800 OMERI06G09720 OMERI06G10050 OMERI06G11140 OMERI06G11880 OMERI06G17460 OMERI06G17720 OMERI06G19290 OMERI06G25620 OMERI07G00640 OMERI07G03270 OMERI07G09180 OMERI07G20110 OMERI07G20150 OMERI08G02850 OMERI08G03940 OMERI08G07570 OMERI08G08290
OMERI08G14700 OMERI08G15040 OMERI08G17490 OMERI09G01000 OMERI09G05730 OMERI09G09790 OMERI10G04430 OMERI10G06110 OMERI10G14880 OMERI11G00220 OMERI11G03050 OMERI11G03570 OMERI11G04180 OMERI11G04670 OMERI11G07440 OMERI11G12180 OMERI11G13480 OMERI11G13640 OMERI12G12660 OMERI12G13150 OMERI12G14140 TRNA_413
